Organism: Mus musculus (translated from human by orthology)
Evidence: text mining, prediction, high-throughput screens or automatic expansion of pathway diagrams; not curated as such by hand

Text-mined or predicted regulation:
- Transcription factors without a cited paper, each regulates transcription of [this gene product]: E2f1, Egr1, Esr1, Hnf4a [PAZAR, DoRothEA confidence D]; Esr2 [ReMap, DoRothEA confidence D]

Target: Tm6sf2
Identifier: E9QM19